# Protein export - Entomobacter blattae
KEGG pathway ebla03060
Organism: Entomobacter blattae (Prokaryotes > Bacteria > Alphaproteobacteria > Entomobacter)
Genes are placed on KEGG's reference pathway by orthology. The organism may not use every step.
Class: Genetic Information Processing > Folding, sorting and degradation

The protein export is the active transport of proteins from the cytoplasm to the exterior of the cell, or to the periplasmic compartment in Gram-negative bacteria. The sec dependent pathway is the general protein export system that transports newly synthesized proteins into or across the cell membrane. The translocation channel is formed from a conserved trimeric membrane protein complex, called the Sec61/SecY complex. The twin-arginine translocation (Tat) pathway is another protein transport system that transports folded proteins in bacteria, archaea, and chloroplasts. Many Tat systems comprise three functionally different membrane proteins, TatA, TatB, and TatC, but TatA and TatE seem to have overlapping functions, with TatA having by far the more important role.

Genes
  secY (JGUZn3_00390): Protein translocase subunit SecY [K03076]
  secE (JGUZn3_05850): Protein translocase subunit SecE [K03073]
  secG (JGUZn3_14890): Protein-export membrane protein SecG [K03075]
  secF (JGUZn3_13540): Protein translocase subunit SecF [K03074]
  JGUZn3_21640: Preprotein translocase subunit [K03210]
  yidC (JGUZn3_15590): Membrane protein insertase YidC [K03217]
  secA (JGUZn3_18420): Protein translocase subunit SecA [K03070; EC 7.4.2.8]
  secB (JGUZn3_12880): Protein-export protein SecB [K03071]
  ffh (JGUZn3_16130): Signal recognition particle protein [K03106; EC 3.6.5.4]
  ftsY (JGUZn3_06690): Signal recognition particle receptor FtsY [K03110]
  tatA (JGUZn3_23180): Sec-independent protein translocase protein TatA [K03116]
  tatB (JGUZn3_21690): Sec-independent protein translocase protein TatB [K03117]
  tatC (JGUZn3_21680): Sec-independent protein translocase protein TatC [K03118]
  lepB (JGUZn3_15390): Signal peptidase I [K03100; EC 3.4.21.89]
  lspA (JGUZn3_23140): Lipoprotein signal peptidase [K03101; EC 3.4.23.36]
